7-cyano-7-deazaguanine biosynthesis in Salipaludibacillus keqinensis

Class: Purine metabolism. Proteins placed by automatic annotation (unreviewed entries).

Member: 6-carboxytetrahydropterin synthase (EC 4.1.2.50). Genes: queD (CR194_05875, A0A323TJC1)
  7,8-dihydroneopterin 3'-triphosphate + H2O = 6-carboxy-5,6,7,8-tetrahydropterin + triphosphate + acetaldehyde + 2 H(+) [RHEA:27966]
Member: 7-carboxy-7-deazaguanine synthase (EC 4.3.99.3). Genes: queE (CR194_05880, A0A323TIW3)
  6-carboxy-5,6,7,8-tetrahydropterin + H(+) = 7-carboxy-7-carbaguanine + NH4(+) [RHEA:27974]
Member: 7-cyano-7-deazaguanine synthase (EC 6.3.4.20). Genes: queC (CR194_05870, A0A323TKC9)
  7-carboxy-7-carbaguanine + NH4(+) + 2 ATP = 7-cyano-7-carbaguanine + 2 AMP + 2 diphosphate + 2 H(+) [RHEA:27982]
